A KEGG organism pathway
Organism: Pyrobaculum ferrireducens (Prokaryotes > Archaea > Thermoproteota > Pyrobaculum)
Projected from a reference pathway through KEGG orthologs, so not all of it need apply to this organism.

## Reactions
  4-Methylcatechol => 2-Hydroxy-5-methyl-cis,cis-muconic semialdehyde. 4-Methylcatechol + Oxygen <=> 2-Hydroxy-5-methyl-cis,cis-muconic semialdehyde (R05295, EC 1.13.11.2). Catalysed by catechol 2,3-dioxygenase: P186_1887.
  2,3-Dihydroxytoluene => 2-Hydroxy-6-keto-2,4-heptadienoate. 2,3-Dihydroxytoluene + Oxygen <=> 2-Hydroxy-6-keto-2,4-heptadienoate (R04089, EC 1.13.11.2). Catalysed by catechol 2,3-dioxygenase: P186_1887.

The pathway described above: Xylene degradation - Pyrobaculum ferrireducens
KEGG pathway pyr00622
Class: Metabolism > Xenobiotics biodegradation and metabolism
